Organism: Chenopodium quinoa
Source: MapMan bin assignment (MapMan store resource 546)

Monofunctional enoyl-CoA hydratase (2):
aur62013837-ra, aur62036768-ra

Monofunctionial hydroxyacyl-CoA dehydrogenase (2):
aur62015247-ra aur62018045-ra

MapMan bin: Lipid metabolism > fatty acid metabolism > fatty acid degradation > alternative beta-oxidation
Identifier: 5.1.9.3
Parent bin: Lipid metabolism > fatty acid metabolism > fatty acid degradation
Child terms with annotated genes: Lipid metabolism > fatty acid metabolism > fatty acid degradation > alternative beta-oxidation > monofunctional enoyl-CoA hydratase (2); Lipid metabolism > fatty acid metabolism > fatty acid degradation > alternative beta-oxidation > monofunctionial hydroxyacyl-CoA dehydrogenase (2)
